Organism: Setaria viridis
Source: MapMan bin assignment (PLAZA 5.0)

Genes assigned to this bin (6):
- LOC117848800 (beta-hexosaminidase 3)
- LOC117850468 (beta-hexosaminidase 1)
- LOC117850697 (beta-hexosaminidase 3)
- LOC117854740 (beta-hexosaminidase 3)
- LOC117843231 (beta-hexosaminidase 2)
- LOC117835745 (beta-hexosaminidase 2)

MapMan bin: Protein modification > glycosylation > N-linked glycosylation > paucimannosidic N-glycan formation > beta-N-acetylhexosaminidase (HEXO)
Identifier: 18.1.1.7.1
Parent bin: Protein modification > glycosylation > N-linked glycosylation > paucimannosidic N-glycan formation
